AGORA2 Enterobacter asburiae LF7a: Ascorbate and aldarate metabolism
Organism: Enterobacter asburiae LF7a
7 reactions and 8 genes.

- 2-Dehydro-3-deoxy-L-pentonate -> 2,5-Dioxopentanoate + H2O in the cytosol. 2-Dehydro-3-deoxy-L-arabinonate hydro-lyase (EC 4.2.1.43), encoded by g.27062.CDS.2283.
- L-ascorbate-6-phosphate + H2O -> 3-keto-L-gulonate-6-phosphate + H+ in the cytosol. L-ascorbate 6-phosphate lactonase (EC 3.1.1.-), encoded by g.27062.CDS.460.
- D-Galactarate -> 5-Dehydro-4-deoxy-D-glucarate + H2O in the cytosol. galactarate dehydratase (EC 4.2.1.42), encoded by g.27062.CDS.3840 or (g.27062.CDS.2577 or g.27062.CDS.2917).
- 5-Dehydro-4-deoxy-D-glucarate -> 2-Hydroxy-3-oxopropanoate + Pyruvate in the cytosol. 5-dehydro-4-deoxyglucarate aldolase (EC 4.1.2.20), encoded by g.27062.CDS.3089.
- 2-Hydroxy-3-oxopropanoate + Pyruvate <-> 2-Dehydro-3-deoxy-D-glucarate in the cytosol. 2-dehydro-3-deoxyglucarate aldolase (EC 4.1.2.20), encoded by g.27062.CDS.3089.
- D-glucarate(2-) -> 5-Dehydro-4-deoxy-D-glucarate + H2O in the cytosol. glucarate dehydratase (EC 4.2.1.40), encoded by g.27062.CDS.3515 or g.27062.CDS.3519.
- D-glucarate(2-) -> 2-Dehydro-3-deoxy-D-glucarate + H2O in the cytosol. D-glucarate hydro-lyase (EC 4.2.1.40), encoded by g.27062.CDS.3515 or g.27062.CDS.3519.